Organism: Gossypium hirsutum
Source: MapMan bin assignment (PLAZA 5.0)

Component (6):
Gohir.A01G011800, Gohir.A03G061700, Gohir.A03G169000, Gohir.D01G013000, Gohir.D02G192200, Gohir.D03G104300

Key scaffold component (10):
Gohir.A03G144200, Gohir.A05G362400, Gohir.A09G024000, Gohir.A11G068400, Gohir.A12G057900, Gohir.D02G167400, Gohir.D04G052000, Gohir.D09G023200, Gohir.D11G072600, Gohir.D12G057700

Associated component SAP18 (2):
Gohir.D11G087600, Gohir.A11G083500

Associated component SAP30 (12):
Gohir.A03G019200, Gohir.A03G117100, Gohir.A05G196500, Gohir.A06G011900, Gohir.A09G192100, Gohir.A12G230800, Gohir.D02G093900, Gohir.D03G149800, Gohir.D05G199600, Gohir.D06G009300, Gohir.D09G186400, Gohir.D12G231900

Associated component HDC1/Rxt3 (2):
Gohir.A01G097200, Gohir.D01G081800

MapMan bin: Chromatin organisation > post-translational histone modification > histone deacetylation > HD1 histone deacetylase family > class-I histone deacetylase activities > SNL-HDA19 histone deacetylase complex
Identifier: 12.3.2.1.1.2
Parent bin: Chromatin organisation > post-translational histone modification > histone deacetylation > HD1 histone deacetylase family > class-I histone deacetylase activities
Child terms with annotated genes: Chromatin organisation > post-translational histone modification > histone deacetylation > HD1 histone deacetylase family > class-I histone deacetylase activities > SNL-HDA19 histone deacetylase complex > deacetylase component HDA19 (6); Chromatin organisation > post-translational histone modification > histone deacetylation > HD1 histone deacetylase family > class-I histone deacetylase activities > SNL-HDA19 histone deacetylase complex > key scaffold component SNL (10); Chromatin organisation > post-translational histone modification > histone deacetylation > HD1 histone deacetylase family > class-I histone deacetylase activities > SNL-HDA19 histone deacetylase complex > associated component SAP18 (2); Chromatin organisation > post-translational histone modification > histone deacetylation > HD1 histone deacetylase family > class-I histone deacetylase activities > SNL-HDA19 histone deacetylase complex > associated component SAP30 (12); Chromatin organisation > post-translational histone modification > histone deacetylation > HD1 histone deacetylase family > class-I histone deacetylase activities > SNL-HDA19 histone deacetylase complex > associated component HDC1/Rxt3 (2)
